A KEGG organism pathway
Organism: Alcaligenes parafaecalis HL2 (Prokaryotes > Bacteria > Betaproteobacteria > Burkholderiales)
Derived from the reference map by orthology, which does not show that the pathway is active here.
Only part of this genome's gene assignments is listed here.

## Reactions
L-Asparaginyl-tRNA(Asn) => L-Aspartyl-tRNA(Asn). L-Asparaginyl-tRNA(Asn) + L-Glutamate + Orthophosphate + ADP <=> L-Aspartyl-tRNA(Asn) + L-Glutamine + ATP + H2O (R04212, EC 6.3.5.6). Catalysed by aspartyl-tRNA(Asn)/glutamyl-tRNA(Gln) amidotransferase subunit B: gatB (AB1Z35_09895).
Glutaminyl-tRNA => L-Glutamyl-tRNA(Gln). Glutaminyl-tRNA + L-Glutamate + Orthophosphate + ADP <=> L-Glutamyl-tRNA(Gln) + L-Glutamine + ATP + H2O (R03905, EC 6.3.5.7). Catalysed by aspartyl-tRNA(Asn)/glutamyl-tRNA(Gln) amidotransferase subunit B: gatB.
L-Glutamate => L-Glutamyl-tRNA(Glu). tRNA(Glu) + L-Glutamate + ATP <=> L-Glutamyl-tRNA(Glu) + Diphosphate + AMP (R05578, EC 6.1.1.17). Catalysed by glutamyl-tRNA synthetase: gltX (AB1Z35_09540).

The pathway described above: Aminoacyl-tRNA biosynthesis - Alcaligenes parafaecalis HL2
KEGG pathway apar00970
Class: Genetic Information Processing > Translation
